Organism: Picathartes gymnocephalus. Proteins placed by automatic annotation (unreviewed entries).

Sub-pathway: IMP from hypoxanthine
Step 1 of 1: hypoxanthine phosphoribosyltransferase (EC 2.4.2.8). Genes: Prtfdc1 (PICGYM_R10650, A0A851BTX5)
  IMP + diphosphate = hypoxanthine + 5-phospho-alpha-D-ribose 1-diphosphate [RHEA:17973]
Step 1 of 1: hypoxanthine phosphoribosyltransferase (EC 2.4.2.8). Genes: Hprt1 (PICGYM_R06244, A0A851BPI1)
  IMP + diphosphate = hypoxanthine + 5-phospho-alpha-D-ribose 1-diphosphate [RHEA:17973]
  GMP + diphosphate = guanine + 5-phospho-alpha-D-ribose 1-diphosphate [RHEA:25424]

Not placed at a step:
Other members. Genes: Ampd3 (PICGYM_R05191, A0A851AS99), Ampd2_0 (PICGYM_R04610, A0A851ATC3), Ampd1 (PICGYM_R02896, A0A851BUL5)

Pathway: IMP biosynthesis via salvage pathway (purine metabolism) in Picathartes gymnocephalus.
